Pathway: Oxidative phosphorylation - Catenovulum adriaticum
KEGG pathway catt00190
Organism: Catenovulum adriaticum (Prokaryotes > Bacteria > other Gammaproteobacteria > Catenovulum)
The steps and any description are KEGG's general ones. This genome's genes are matched to them by orthology.
Class: Metabolism > Energy metabolism

Reactions
  Succinate + Quinone => Fumarate + Hydroquinone. Quinone + Succinate <=> Hydroquinone + Fumarate (R02164, EC 1.3.5.1). Catalysed by succinate dehydrogenase flavoprotein subunit: sdhA (OLW01_05675); succinate dehydrogenase iron-sulfur subunit: OLW01_05680; succinate dehydrogenase cytochrome b subunit: sdhC (OLW01_05665); succinate dehydrogenase membrane anchor subunit: sdhD (OLW01_05670).

Other genes on the map
  OLW01_02085: NAD(P)/FAD-dependent oxidoreductase [K03885; EC 1.6.5.9]
  petA (OLW01_01625): ubiquinol-cytochrome c reductase iron-sulfur subunit [K00411; EC 7.1.1.8]
  OLW01_01630: cytochrome bc complex cytochrome b subunit [K00412]
  OLW01_01635: cytochrome c1 [K00413]
  cyoE (OLW01_12450): heme o synthase [K02257; EC 2.5.1.141]
  OLW01_12475: cytochrome c oxidase subunit 3 [K02276; EC 7.1.1.9]
  OLW01_15115: cytochrome c oxidase subunit 3 [K02276; EC 7.1.1.9]
  ctaD (OLW01_12485): cytochrome c oxidase subunit I [K02274; EC 7.1.1.9]
  ctaD (OLW01_15110): cytochrome c oxidase subunit I [K02274, K15408; EC 7.1.1.9, 7.1.1.9]
  coxB (OLW01_12490): cytochrome c oxidase subunit II [K02275; EC 7.1.1.9]
  coxB (OLW01_15105): cytochrome c oxidase subunit II [K02275; EC 7.1.1.9]
  OLW01_12480: cytochrome c oxidase assembly protein [K02258]
  OLW01_12455: COX15/CtaA family protein [K02259; EC 1.17.99.9]
  ccoN (OLW01_07490): cytochrome-c oxidase, cbb3-type subunit I [K00404; EC 7.1.1.9]
  ccoO (OLW01_07495): cytochrome-c oxidase, cbb3-type subunit II [K00405]
  OLW01_07500: cbb3-type cytochrome c oxidase subunit 3 [K00407]
  ccoP (OLW01_07505): cytochrome-c oxidase, cbb3-type subunit III [K00406]
  OLW01_13690: cytochrome ubiquinol oxidase subunit I [K00425; EC 7.1.1.7]
  cydB (OLW01_13685): cytochrome d ubiquinol oxidase subunit II [K00426; EC 7.1.1.7]
  atpA (OLW01_13920): F0F1 ATP synthase subunit alpha [K02111; EC 7.1.2.2, 7.2.2.1]
  atpD (OLW01_13910): F0F1 ATP synthase subunit beta [K02112; EC 7.1.2.2, 7.2.2.1]
  atpG (OLW01_13915): F0F1 ATP synthase subunit gamma [K02115]
  atpH (OLW01_13925): F0F1 ATP synthase subunit delta [K02113]
  OLW01_13905: F0F1 ATP synthase subunit epsilon [K02114]
  atpB (OLW01_13940): F0F1 ATP synthase subunit A [K02108]
  atpF (OLW01_13930): F0F1 ATP synthase subunit B [K02109]
  atpE (OLW01_13935): F0F1 ATP synthase subunit C [K02110]
  ppa (OLW01_11640): inorganic diphosphatase [K01507; EC 3.6.1.1]
  ppk1 (OLW01_08465): polyphosphate kinase 1 [K00937; EC 2.7.4.1]
  ppk2 (OLW01_00390): polyphosphate kinase 2 [K22468; EC 2.7.4.34]

Modules complete in this genome
  Cytochrome c oxidase, cbb3-type (M00156)
  Succinate dehydrogenase, prokaryotes (M00149)
  Cytochrome bc1 complex respiratory unit (M00151)
  Cytochrome c oxidase, prokaryotes (M00155)
  F-type ATPase, prokaryotes and chloroplasts (M00157)
